Purine salvage in Clostridium acetobutylicum ATCC 824

Genome GCF_000008765.1 (Clostridia); 3 of 5 orthologous groups present.

- XapA, Purine nucleoside phosphorylase (COG0005; EC 2.4.2.1): CA_RS10650 (WP_010965364.1, 271 aa)
  (1) a purine D-ribonucleoside + phosphate = a purine nucleobase + alpha-D-ribose 1-phosphate. (2) a purine 2'-deoxy-D-ribonucleoside + phosphate = a purine nucleobase + 2-deoxy-alpha-D-ribose 1-phosphate
- Apt, Adenine/guanine phosphoribosyltransferases (COG0503; EC 2.4.2.7): CA_RS04665 (WP_010964191.1, 189 aa), CA_RS11675 (WP_010965573.1, 172 aa), CA_RS16595 (WP_010966500.1, 269 aa)
  AMP + diphosphate = 5-phospho-alpha-D-ribose 1-diphosphate + adenine
- HptA, Hypoxanthine-guanine phosphoribosyltransferase (COG0634; EC 2.4.2.8): CA_RS16475 (WP_010966479.1, 178 aa)
  IMP + diphosphate = hypoxanthine + 5-phospho-alpha-D-ribose 1-diphosphate
Not found in this genome: DeoD (COG0813), Hpt1 (COG2236)
